Biotin biosynthesis in Bacillus velezensis FZB42

Class: Cofactor biosynthesis. Proteins placed by automatic annotation (unreviewed entries).

Sub-pathway: 7,8-diaminononanoate from 8-amino-7-oxononanoate (SAM route)
Step 1 of 1: adenosylmethionine--8-amino-7-oxononanoate transaminase (EC 2.6.1.62). Genes: bioA (RBAM_018280, A7Z5B5)
  (8S)-8-amino-7-oxononanoate + S-adenosyl-L-methionine = S-adenosyl-4-methylsulfanyl-2-oxobutanoate + (7R,8S)-7,8-diammoniononanoate [RHEA:16861]
